Lysosome - Emticicia oligotrophica
KEGG pathway eol04142
Organism: Emticicia oligotrophica (Prokaryotes > Bacteria > Bacteroidota > Emticicia)
Projected from a reference pathway through KEGG orthologs, so not all of it need apply to this organism.
Only part of this genome's gene assignments is listed here.
Class: Cellular Processes > Transport and catabolism

## Genes
- Emtol_3300: sulfatase [K01134; EC 3.1.6.8]
- Emtol_2335: exo-alpha-sialidase [K01186; EC 3.2.1.18]
- Emtol_1140: glycoside hydrolase family 30 [K01201; EC 3.2.1.45]
- Emtol_1240: glycoside hydrolase family 29 (alpha-L-fucosidase) [K01206; EC 3.2.1.51]
- Emtol_3333: glycoside hydrolase family 29 (alpha-L-fucosidase) [K01206; EC 3.2.1.51]
- Emtol_4068: glycoside hydrolase family 29 (alpha-L-fucosidase) [K01206; EC 3.2.1.51]
- Emtol_1239: peptidase T2 asparaginase 2 [K01444; EC 3.5.1.26]
- Emtol_1127: Glycoside hydrolase, family 20, catalytic core [K12373; EC 3.2.1.52]
- Emtol_1282: Glycoside hydrolase, family 20, catalytic core [K12373; EC 3.2.1.52]
- Emtol_2150: Glycoside hydrolase, family 20, catalytic core [K12373; EC 3.2.1.52]
- Emtol_1936: gliding motility-associated lipoprotein GldJ [K13444; EC 1.8.3.7]
- Emtol_3457: Sulphatase-modifying factor protein [K13444; EC 1.8.3.7]
